Multi-process regulation > UPR (Unfolded Protein Response) signalling
Citrus clementina, MapMan bin assignment (PLAZA 5.0)

Identifier: 27.11
Parent bin: Multi-process regulation
Child terms with annotated genes: Multi-process regulation > UPR (Unfolded Protein Response) signalling > IRE1-bZIP60 pathway (10); Multi-process regulation > UPR (Unfolded Protein Response) signalling > S1P/S2P-bZIP17/28 pathway (4)

Multi-process regulation > UPR (Unfolded Protein Response) signalling > IRE1-bZIP60 pathway (10):
LOC18040433, LOC18051995, LOC18036548, LOC18052816, LOC18051994, LOC18040274, LOC18041624, LOC18050716, LOC18031599, LOC18046901

Multi-process regulation > UPR (Unfolded Protein Response) signalling > S1P/S2P-bZIP17/28 pathway (4):
- LOC18032892 (BAG family molecular chaperone regulator 7)
- LOC18038639 (bZIP transcription factor 17)
- LOC18050370 (membrane-bound transcription factor site-2 protease homolog)
- LOC18055726 (subtilisin-like protease SBT6.1)
